Organism: Oryza alta
Source: MapMan bin assignment (PLAZA 5.0)

Genes assigned to this bin (5):
GWHGAZTO038723 GWHGAZTO089757 GWHGAZTO042070 GWHGAZTO066067 GWHGAZTO042068

MapMan bin: DNA damage response > homologous recombination repair (HR) > Smc5-Smc6 complex > NSE1-NSE3-NSE4 subcomplex > component NSE3
Identifier: 14.3.6.2.3
Parent bin: DNA damage response > homologous recombination repair (HR) > Smc5-Smc6 complex > NSE1-NSE3-NSE4 subcomplex
